Organism: Coffea canephora
Source: MapMan bin assignment (PLAZA 5.0)

Genes assigned to this bin (1):
- Cc05_g13400

MapMan bin: Vesicle trafficking > post-Golgi trafficking > clathrin coated vesicle (CCV) machinery > AP-5 cargo adaptor complex > large subunit zeta (AP5Z)
Identifier: 22.3.1.6.1
Parent bin: Vesicle trafficking > post-Golgi trafficking > clathrin coated vesicle (CCV) machinery > AP-5 cargo adaptor complex
